A KEGG organism pathway
Organism: Apirhabdus apintestini (Prokaryotes > Bacteria > Enterobacteria > Apirhabdus)
Projected from a reference pathway through KEGG orthologs, so not all of it need apply to this organism.
Only part of this genome's gene assignments is listed here.

## Reactions
Putrescine => Spermidine. S-Adenosylmethioninamine + Putrescine <=> 5'-Methylthioadenosine + Spermidine (R01920, EC 2.5.1.16). Catalysed by spermidine synthase: speE (QNH14_03875).
Cadaverine => Aminopropylcadaverine. S-Adenosylmethioninamine + Cadaverine <=> 5'-Methylthioadenosine + Aminopropylcadaverine (R08359, EC 2.5.1.16). Catalysed by spermidine synthase: speE.

This pathway is Glutathione metabolism - Apirhabdus apintestini.
KEGG pathway aapt00480
Class: Metabolism > Metabolism of other amino acids
